A KEGG organism pathway
Organism: Burkholderia pseudomallei 1710b (Prokaryotes > Bacteria > Betaproteobacteria > Burkholderia)
Genes are placed on KEGG's reference pathway by orthology. The organism may not use every step.

Reactions:
L-Asparagine => L-Aspartate. L-Asparagine + H2O <=> L-Aspartate + Ammonia (R00485, EC 3.5.1.1). Catalysed by L-asparaginase: ansB (BURPS1710b_2428); L-asparaginase / beta-aspartyl-peptidase: ansA (BURPS1710b_A0326).
3-Cyano-L-alanine => gamma-Glutamyl-beta-cyanoalanine. 3-Cyano-L-alanine + L-Glutamate <=> gamma-Glutamyl-beta-cyanoalanine + H2O (R03970, EC 2.3.2.2). Catalysed by gamma-glutamyltranspeptidase / glutathione hydrolase: ggt-2 (BURPS1710b_0630), ggt-1 (BURPS1710b_0911), ggt (BURPS1710b_A0297).
3-Aminopropiononitrile => gamma-Glutamyl-beta-aminopropiononitrile. 3-Aminopropiononitrile + L-Glutamate <=> gamma-Glutamyl-beta-aminopropiononitrile + H2O (R03971, EC 2.3.2.2). Catalysed by gamma-glutamyltranspeptidase / glutathione hydrolase: ggt-2, ggt-1, ggt.
Dhurrin => (S)-4-Hydroxymandelonitrile. Dhurrin + H2O <=> (S)-4-Hydroxymandelonitrile + beta-D-Glucose (R10035, EC 3.2.1.21). Catalysed by beta-glucosidase: BURPS1710b_A0720.
Glycine <=> L-Serine. 5,10-Methylenetetrahydrofolate + Glycine + H2O <=> Tetrahydrofolate + L-Serine (R00945, EC 2.1.2.1). Catalysed by glycine hydroxymethyltransferase: glyA (BURPS1710b_3250), glyA (BURPS1710b_A2106).
Prunasin => Mandelonitrile. Prunasin + H2O <=> Mandelonitrile + D-Glucose (R02558, EC 3.2.1.21). Catalysed by beta-glucosidase: BURPS1710b_A0720.
Amygdalin => Prunasin. Prunasin + D-Glucose <=> Amygdalin + H2O (R02985, EC 3.2.1.21). Catalysed by beta-glucosidase: BURPS1710b_A0720.
Lotaustralin => (2R)-2-Hydroxy-2-methylbutanenitrile. Lotaustralin + H2O <=> (2R)-2-Hydroxy-2-methylbutanenitrile + beta-D-Glucose (R10039, EC 3.2.1.21). Catalysed by beta-glucosidase: BURPS1710b_A0720.
Linamarin => Acetone cyanohydrin. Linamarin + H2O <=> Acetone cyanohydrin + beta-D-Glucose (R10040, EC 3.2.1.21). Catalysed by beta-glucosidase: BURPS1710b_A0720.

Compounds on the reference map, across all species:
Ammonia; Glycine; L-Aspartate; L-Serine; L-Phenylalanine; L-Tyrosine; L-Cysteine; L-Asparagine; L-Valine; Glutamate; L-Isoleucine; Formamide; Mandelonitrile; Prunasin; Hydrogen cyanide; Alanine; Linamarin; 3-Cyano-L-alanine; Acetone cyanohydrin; N-Hydroxy-L-tyrosine; (E)-2-Methylpropanal oxime; (S)-4-Hydroxymandelonitrile; (E)-4-Hydroxyphenylacetaldoxime; Dhurrin; 3-Aminopropiononitrile; gamma-Glutamyl-beta-cyanoalanine; alpha-Aminopropiononitrile; gamma-Amino-gamma-cyanobutanoate; gamma-Glutamyl-beta-aminopropiononitrile; Amygdalin; Lotaustralin; N,N-Dihydroxy-L-tyrosine; Phenylacetonitrile; (Z)-Phenylacetaldehyde oxime; (2R)-2-Hydroxy-2-methylbutanenitrile; (E)-2-Methylbutanal oxime; N-Hydroxy-L-phenylalanine; (E)-Phenylacetaldoxime; N,N-Dihydroxy-L-phenylalanine; N-Hydroxy-L-isoleucine; N,N-Dihydroxy-L-isoleucine; (Z)-2-Methylbutanal oxime; N-Hydroxy-L-valine; N,N-Dihydroxy-L-valine; (Z)-2-Methylpropanal oxime

This pathway is Cyanoamino acid metabolism - Burkholderia pseudomallei 1710b.
KEGG pathway bpm00460
Class: Metabolism > Metabolism of other amino acids

Related pathways:
Alanine, aspartate and glutamate metabolism; Glycine, serine and threonine metabolism; Cysteine and methionine metabolism; Valine, leucine and isoleucine biosynthesis; Tyrosine metabolism; Phenylalanine metabolism; beta-Alanine metabolism; Selenocompound metabolism; D-Amino acid metabolism; Glutathione metabolism; Nitrogen metabolism
